Propanoate metabolism - Eubacterium siraeum V10Sc8a
KEGG pathway esr00640
Organism: Eubacterium siraeum V10Sc8a (Prokaryotes > Bacteria > Clostridia > unclassified Oscillospiraceae)
The steps and any description are KEGG's general ones. This genome's genes are matched to them by orthology.
Class: Metabolism > Carbohydrate metabolism

[Reactions]
* Oxaloacetate + Propanoyl-CoA <=> 2-Methylcitrate. 2-Methylcitrate + CoA <=> Propanoyl-CoA + Oxaloacetate + H2O (R00931, EC 2.3.3.5). Catalysed by 2-methylcitrate synthase: ES1_05740.
* Propanoyl-CoA <=> Propionyladenylate. Propionyladenylate + CoA <=> AMP + Propanoyl-CoA (R00926, EC 6.2.1.1). Catalysed by acetyl-CoA synthetase: ES1_15390.
* Propionyladenylate <=> Propanoate. ATP + Propanoate <=> Diphosphate + Propionyladenylate (R01354, EC 6.2.1.1). Catalysed by acetyl-CoA synthetase: ES1_15390.
* 2-Oxobutanoate <=> Propanoyl-CoA. 2-Oxobutanoate + CoA <=> Propanoyl-CoA + Formate (R06987, EC 2.3.1.54). Catalysed by formate C-acetyltransferase: ES1_02880.
* Propanoate <=> Propanoyl phosphate. ATP + Propanoate <=> ADP + Propanoyl phosphate (R01353, EC 2.7.2.1). Catalysed by acetate kinase: ES1_07320.
* beta-Alanine <=> 3-Oxopropanoate. beta-Alanine + 2-Oxoglutarate <=> 3-Oxopropanoate + L-Glutamate (R00908, EC 2.6.1.120). Catalysed by beta-alanine---2-oxoglutarate transaminase: ES1_26120.
* Acetyl-CoA => Malonyl-CoA. ATP + Acetyl-CoA + HCO3- <=> ADP + Orthophosphate + Malonyl-CoA (R00742, EC 6.4.1.2). Catalysed by acetyl-CoA carboxylase, biotin carboxylase subunit: ES1_25770; acetyl-CoA carboxylase carboxyl transferase subunit alpha: ES1_25750; acetyl-CoA carboxylase carboxyl transferase subunit beta: ES1_25760; acetyl-CoA carboxylase biotin carboxyl carrier protein: ES1_25790.
* Glycerone phosphate => Methylglyoxal. Glycerone phosphate <=> Methylglyoxal + Orthophosphate (R01016, EC 4.2.3.3). Catalysed by methylglyoxal synthase: ES1_17160.
* Hydroxyacetone => Propane-1,2-diol. Propane-1,2-diol + NAD+ <=> Hydroxyacetone + NADH + H+ (R10717, EC 1.1.1.6). Catalysed by glycerol dehydrogenase: ES1_01440.
* Propane-1,2-diol <=> (S)-Lactaldehyde. Propane-1,2-diol + NAD+ <=> (S)-Lactaldehyde + NADH + H+ (R02257, EC 1.1.1.77). Catalysed by lactaldehyde reductase: ES1_21710.
* (S)-Lactaldehyde <=> Methylglyoxal. (S)-Lactaldehyde + NAD+ <=> Methylglyoxal + NADH + H+ (R10715, EC 1.1.1.6). Catalysed by glycerol dehydrogenase: ES1_01440.
